7-cyano-7-deazaguanine biosynthesis in Pseudovibrio axinellae

Class: Purine metabolism. Proteins placed by automatic annotation (unreviewed entries).

Member: 6-carboxytetrahydropterin synthase (EC 4.1.2.50). Genes: PsAD2_04295 (A0A165T3D4), queD (PsAD2_03902, A0A165UN81), PsAD2_02009 (A0A165YUY7)
  7,8-dihydroneopterin 3'-triphosphate + H2O = 6-carboxy-5,6,7,8-tetrahydropterin + triphosphate + acetaldehyde + 2 H(+) [RHEA:27966]
Member: 7-carboxy-7-deazaguanine synthase (EC 4.3.99.3). Genes: queE (PsAD2_03901, A0A165UN78)
  6-carboxy-5,6,7,8-tetrahydropterin + H(+) = 7-carboxy-7-carbaguanine + NH4(+) [RHEA:27974]
Member: 7-cyano-7-deazaguanine synthase (EC 6.3.4.20). Genes: queC (PsAD2_03903, A0A165UN91)
  7-carboxy-7-carbaguanine + NH4(+) + 2 ATP = 7-cyano-7-carbaguanine + 2 AMP + 2 diphosphate + 2 H(+) [RHEA:27982]
